A KEGG organism pathway
Organism: Dipodomys merriami (Merriam's kangaroo rat) (Eukaryotes > Animals > Mammals > Rodents)
Projected from a reference pathway through KEGG orthologs, so not all of it need apply to this organism.
Only part of this genome's gene assignments is listed here.

## Interactions and regulation (reference wiring, genes placed by orthology)
Key: -> activation, -| inhibition, => induced expression, =| repressed expression, --- binding, -+- dissociation, ..> indirect effect, -/- lost interaction, ... state change.
L-Glutamate -> Grm1; Gria1/Gria2/Gria3
Grm1 -> 138837019 [GNAQ]
138837019 [GNAQ] -> Plcb2 group (Plcb2, Plcb1, Plcb4, 138806839 [PLCB], 138824260 [PLCB])
Plcb2 group -> Diacylglycerol; D-myo-Inositol 1,4,5-trisphosphate
D-myo-Inositol 1,4,5-trisphosphate -> Itpr1/Itpr2/138816317 [ITPR1]
Diacylglycerol -> Prkca/Prkcb/Prkcg
Prkca/Prkcb/Prkcg -/- Trpc3
Calcium cation -> 138812390 [RYR1]
138815020 [ATXN2]/138826385 [ATXN2] -> Itpr1/Itpr2/138816317 [ITPR1]
Pdyn -> Grin1 group (Grin1, Grin2a, Grin2c, Grin2d, Grin3a, Grin3b)
Prkca/Prkcb/Prkcg -| Trpc3
the complex of Ern1 + Traf2 -> Map3k5
Map3k5 -> Mapk9/Mapk10/Mapk8
Rora -/- Itpr1/138816317 [ITPR1]; 138840927 [ATP2A]; Trpc3; 138808769 [SLC1A6]/138817578 [SLC1A6]; Grm1
Pum2/Pum1 -/- Atxn1/Atxn1l
Mtor -| Ulk2 (phosphorylation)
Pik3c3 -> 1-Phosphatidyl-1D-myo-inositol 3-phosphate
1-Phosphatidyl-1D-myo-inositol 3-phosphate -> Wipi1/Wipi2
Tbpl1 group (Tbpl1, Tbp, Tbpl2, 138805136 [TBP]) -/- Xbp1/138839060 [XBP1]; Myod1
Tbpl1 group -| Rbpjl/Rbpj; Sp1; Gtf2b; Nfya
Reln -> Vldlr
Vldlr --- Dab1
Dab1 -> Pik3ca group (Pik3ca, Pik3cb, Pik3cd, Pik3r3, Pik3r2, Pik3r1, 138827160 [PIK3CA_B_D])
Pik3ca group -> Akt3/138811222 [AKT]

## Genes
Pik3c3 (138832024): phosphatidylinositol 3-kinase [K00914; EC 2.7.1.137]
Pik3ca (138806468): phosphatidylinositol-4,5-bisphosphate 3-kinase catalytic subunit alpha/beta/delta [K00922; EC 2.7.1.153]
Pik3cb (138816015): phosphatidylinositol-4,5-bisphosphate 3-kinase catalytic subunit alpha/beta/delta [K00922; EC 2.7.1.153]
138827160: phosphatidylinositol-4,5-bisphosphate 3-kinase catalytic subunit alpha/beta/delta [K00922; EC 2.7.1.153]
Pik3cd (138838149): phosphatidylinositol-4,5-bisphosphate 3-kinase catalytic subunit alpha/beta/delta [K00922; EC 2.7.1.153]
Pik3r3 (138803392): phosphoinositide-3-kinase regulatory subunit alpha/beta/delta [K02649]
Pik3r2 (138817677): phosphoinositide-3-kinase regulatory subunit alpha/beta/delta [K02649]
Pik3r1 (138832963): phosphoinositide-3-kinase regulatory subunit alpha/beta/delta [K02649]
Prkca (138807392): classical protein kinase C alpha type [K02677; EC 2.7.11.13]
138825057: 20S proteasome subunit alpha 6 [K02725; EC 3.4.25.1]
Psma1 (138834091): 20S proteasome subunit alpha 6 [K02725; EC 3.4.25.1]
Psma2 (138810850): 20S proteasome subunit alpha 2 [K02726; EC 3.4.25.1]
Psma3 (138834026): 20S proteasome subunit alpha 7 [K02727; EC 3.4.25.1]
Psma4 (138841875): 20S proteasome subunit alpha 3 [K02728; EC 3.4.25.1]
Psma5 (138816454): 20S proteasome subunit alpha 5 [K02729; EC 3.4.25.1]
Psma6 (138830271): 20S proteasome subunit alpha 1 [K02730; EC 3.4.25.1]
Psmb1 (138819462): 20S proteasome subunit beta 6 [K02732; EC 3.4.25.1]
Psmb2 (138818088): 20S proteasome subunit beta 4 [K02734; EC 3.4.25.1]
Psmb3 (138831082): 20S proteasome subunit beta 3 [K02735; EC 3.4.25.1]
Psmb5 (138829050): 20S proteasome subunit beta 5 [K02737; EC 3.4.25.1]
Psmb6 (138813289): 20S proteasome subunit beta 1 [K02738; EC 3.4.25.1]
Psmb7 (138821221): 20S proteasome subunit beta 2 [K02739; EC 3.4.25.1]
Psmd2 (138832185): 26S proteasome regulatory subunit N1 [K03028]
Psmd14 (138826861): 26S proteasome regulatory subunit N11 [K03030]
Psmd1 (138822306): 26S proteasome regulatory subunit N2 [K03032]
Psmd3 (138831053): 26S proteasome regulatory subunit N3 [K03033]
Psmd12 (138807389): 26S proteasome regulatory subunit N5 [K03035]
Psmd11 (138830666): 26S proteasome regulatory subunit N6 [K03036]
Psmd6 (138824728): 26S proteasome regulatory subunit N7 [K03037]
138807065: 26S proteasome non-ATPase regulatory subunit 7 [K03038]
Psmc2 (138809603): 26S proteasome regulatory subunit T1 [K03061]
138810521: 26S proteasome regulatory subunit T2 [K03062]
Psmc1 (138831494): 26S proteasome regulatory subunit T2 [K03062]
138815813: 26S proteasome regulatory subunit T4 [K03064]
Psmc6 (138834661): 26S proteasome regulatory subunit T4 [K03064]
Psmc3 (138833913): 26S proteasome regulatory subunit T5 [K03065]
Psmc5 (138830877): 26S proteasome regulatory subunit T6 [K03066]
138805136: transcription initiation factor TFIID TATA-box-binding protein [K03120]
Tbpl1 (138819218): transcription initiation factor TFIID TATA-box-binding protein [K03120]
Tbp (138819242): transcription initiation factor TFIID TATA-box-binding protein [K03120]
Tbpl2 (138824373): transcription initiation factor TFIID TATA-box-binding protein [K03120]
Gtf2b (138816536): transcription initiation factor TFIIB [K03124]
Traf2 (138822326): TNF receptor-associated factor 2 [K03173; EC 2.3.2.27]
Cacna1a (138817803): voltage-dependent calcium channel P/Q type alpha-1A [K04344]
Map3k5 (138819251): mitogen-activated protein kinase kinase kinase 5 [K04426; EC 2.7.11.25]
Mapk9 (138807956): mitogen-activated protein kinase 8/9/10 (c-Jun N-terminal kinase) [K04440; EC 2.7.11.24]
Mapk10 (138820600): mitogen-activated protein kinase 8/9/10 (c-Jun N-terminal kinase) [K04440; EC 2.7.11.24]
Mapk8 (138825964): mitogen-activated protein kinase 8/9/10 (c-Jun N-terminal kinase) [K04440; EC 2.7.11.24]
138811222: RAC-beta serine/threonine-protein kinase [K04456; EC 2.7.11.1]
Akt3 (138841229): RAC-gamma serine/threonine-protein kinase isoform X1 [K04456; EC 2.7.11.1]
Grm1 (138818939): metabotropic glutamate receptor 1 [K04603]
138837019: guanine nucleotide-binding protein G(q) subunit alpha [K04634]
Sp1 (138841228): transcription factor Sp1 [K04684]
Kcnc3 (138812762): potassium voltage-gated channel Shaw-related subfamily C member 3 [K04889]
Kcnd3 (138816516): potassium voltage-gated channel Shal-related subfamily D member 3 [K04893]
138816317: inositol 1,4,5-triphosphate receptor type 1 [K04958]
Itpr1 (138824767): inositol 1,4,5-triphosphate receptor type 1 [K04958]
Itpr2 (138819987): inositol 1,4,5-triphosphate receptor type 2 [K04959]
138812390: ryanodine receptor 1 [K04961]
Trpc3 (138827029): transient receptor potential cation channel subfamily C member 3 [K04966]
Gria1 (138824970): glutamate receptor 1 [K05197]
Gria2 (138820881): glutamate receptor 2 [K05198]
Gria3 (138840084): glutamate receptor 3 [K05199]
Grin1 (138822340): glutamate receptor ionotropic, NMDA 1 [K05208]
Grin2a (138814544): glutamate receptor ionotropic, NMDA 2A [K05209]
Grin2c (138807363): glutamate receptor ionotropic, NMDA 2C [K05211]
Grin2d (138812838): glutamate receptor ionotropic, NMDA 2D [K05212]
Grin3a (138819431): glutamate receptor ionotropic, NMDA 3A [K05213]
Grin3b (138817839): glutamate receptor ionotropic, NMDA 3B [K05214]
138808769: excitatory amino acid transporter 4-like [K05617]
138817578: excitatory amino acid transporter 4 isoform X1 [K05617]
138840927: sarcoplasmic/endoplasmic reticulum calcium ATPase 2 [K05853; EC 7.2.2.10]
138806839: phosphatidylinositol phospholipase C, beta [K05858; EC 3.1.4.11]
Plcb2 (138816201): phosphatidylinositol phospholipase C, beta [K05858; EC 3.1.4.11]
Plcb1 (138816730): phosphatidylinositol phospholipase C, beta [K05858; EC 3.1.4.11]
Plcb4 (138816731): phosphatidylinositol phospholipase C, beta [K05858; EC 3.1.4.11]
138824260: phosphatidylinositol phospholipase C, beta [K05858; EC 3.1.4.11]
Vdac1 (138807912): voltage-dependent anion channel protein 1 [K05862]
138811407: ADP/ATP translocase 4 [K05863]
Slc25a4 (138823250): (RefSeq) ADP/ATP translocase 1 [K05863]
138826749: ADP/ATP translocase 4 [K05863]
Slc25a5 (138840103): (RefSeq) ADP/ATP translocase 2 [K05863]
Rbpjl (138805207): recombining binding protein suppressor of hairless [K06053]
Rbpj (138820861): recombining binding protein suppressor of hairless [K06053]
Reln (138809595): reelin [K06249; EC 3.4.21.-]
Mtor (138838169): serine/threonine-protein kinase mTOR [K07203; EC 2.7.11.1]
Nfya (138828087): nuclear transcription factor Y, alpha [K08064]
Ulk2 (138830829): serine/threonine-protein kinase ULK2 [K08269; EC 2.7.11.1]
Atg13 (138833934): autophagy-related protein 13 [K08331]
Pik3r4 (138815968): phosphoinositide-3-kinase, regulatory subunit 4 [K08333; EC 2.7.11.1]
Becn1 (138830971): beclin [K08334]
Becn2 (138835600): beclin [K08334]
Rora (138808945): RAR-related orphan receptor alpha [K08532]
Ern1 (138807372): serine/threonine-protein kinase/endoribonuclease IRE1 [K08852; EC 2.7.11.1, 3.1.26.-]
138803752: AFG3 family protein [K08956; EC 3.4.24.-]
Afg3l2 (138832136): AFG3 family protein [K08956; EC 3.4.24.-]
Xbp1 (138808403): X box-binding protein 1 [K09027]
138839060: X box-binding protein 1 [K09027]
Myod1 (138833766): myogenic factor 3 [K09064]
Ppif (138825935): peptidyl-prolyl isomerase F (cyclophilin D) [K09565; EC 5.2.1.8]
Sem1 (138810097): (RefSeq) 26S proteasome complex subunit SEM1 [K10881]
Nop56 (138816810): nucleolar protein 56 [K14564]
Vdac2 (138825923): voltage-dependent anion channel protein 2 [K15040]
Vdac3 (138823134): voltage-dependent anion channel protein 3 [K15041]
Pdyn (138817286): (RefSeq) proenkephalin-B isoform X1 [K15840]
Rb1cc1 (138805718): RB1-inducible coiled-coil protein 1 [K17589]
Twnk (138808842): twinkle mtDNA helicase [K17680; EC 5.6.2.3]
138805119: beclin 1-associated autophagy-related key regulator [K17889]
Atg14 (138834306): beclin 1-associated autophagy-related key regulator [K17889]
Wipi1 (138807406): autophagy-related protein 18 [K17908]
Wipi2 (138834770): autophagy-related protein 18 [K17908]
Pum2 (138829070): pumilio RNA-binding family [K17943]
Pum1 (138838198): pumilio RNA-binding family [K17943]
Atxn10 (138811888): ataxin-10 [K19323]
Bean1 (138806877): protein BEAN1 [K19324]
138815346: protein BEAN1 [K19324]
Prkcb (138815053): classical protein kinase C beta type [K19662; EC 2.7.11.13]
Prkcg (138812658): classical protein kinase C gamma type [K19663; EC 2.7.11.13]
Atg101 (138836529): autophagy-related protein 101 [K19730]
Vldlr (138836966): very low-density lipoprotein receptor [K20053]
Dab1 (138803309): disabled homolog 1 [K20054]
Cic (138811240): capicua transcriptional repressor [K20225]
138813336: capicua transcriptional repressor [K20225]
Mcu (138825889): (RefSeq) calcium uniporter protein, mitochondrial isoform X1 [K20858]
Nrbf2 (138826056): nuclear receptor-binding factor 2 [K21246]
Oma1 (138803311): metalloendopeptidase OMA1, mitochondrial [K23010; EC 3.4.24.-]
Atxn1 (138828422): ataxin-1 [K23616]
Atxn1l (138829727): ataxin-1 [K23616]
138815020: ataxin-2-like protein isoform X1 [K23625]
138826385: ataxin-2 isoform X1 [K23625]
Fgf14 (138813990): (RefSeq) fibroblast growth factor 14 isoform X1 [K23920]

This pathway is Spinocerebellar ataxia - Dipodomys merriami (Merriam's kangaroo rat).
KEGG pathway dmer05017
Class: Human Diseases > Neurodegenerative disease
